Glycine and Serine Metabolism in Aquimixticola soesokkakensis CECT 8620
Subsystem of EMBL GEMs Aquimixticola soesokkakensis CECT 8620, a genome-scale metabolic model of Aquimixticola soesokkakensis CECT 8620. It holds 11 reactions and 10 genes.
The model file names no subsystems; reactions are grouped by the subsystem or pathway that their identifiers have in BiGG, VMH, KEGG or MetaCyc, so a group may be only a fragment of its pathway.

1. Alanine glyoxylate aminotransferase  irreversible (AGTi), EC 2.6.1.44
   L-Alanine + Glyoxylate ⇌ Glycine + Pyruvate  (cytosol)
   Genes: WP_085836105.1

2. Glycine hydroxymethyltransferase, reversible (GHMT2r), EC 2.1.2.1
   L-Serine + 5,6,7,8-Tetrahydrofolate ⇌ Glycine + H2O + 5,10-Methylenetetrahydrofolate  (cytosol)
   Genes: WP_085837935.1

3. Glycine C-acetyltransferase (GLYAT), EC 2.3.1.37
   Acetyl-CoA + Glycine ⇌ L-2-Amino-3-oxobutanoate + Coenzyme A  (cytosol)

4. D-serine dehydrogenase (DSERDHr)
   Nicotinamide adenine dinucleotide phosphate + D-Serine ⇌ 2-Aminomalonate semialdehyde + H+ + Nicotinamide adenine dinucleotide phosphate - reduced  (cytosol)
   Genes: WP_085837762.1

5. L-serine dehydrogenase (LSERDHr), EC 1.1.1.276
   Nicotinamide adenine dinucleotide phosphate + L-Serine ⇌ 2-Aminomalonate semialdehyde + H+ + Nicotinamide adenine dinucleotide phosphate - reduced  (cytosol)
   Genes: WP_085837762.1

6. Glycerate kinase (GLYCK2), EC 2.7.1.31
   ATP + (R)-Glycerate → D-Glycerate 2-phosphate + ADP + H+  (cytosol)
   Genes: WP_085837773.1

7. Phosphoglycerate dehydrogenase (PGCD), EC 1.1.1.95
   3-Phospho-D-glycerate + Nicotinamide adenine dinucleotide → 3-Phosphohydroxypyruvate + H+ + Nicotinamide adenine dinucleotide - reduced  (cytosol)
   Genes: WP_085834995.1 or WP_085838098.1

8. Phosphoserine transaminase (PSERT), EC 2.6.1.52
   3-Phosphohydroxypyruvate + L-Glutamate → 2-Oxoglutarate + O-Phospho-L-serine  (cytosol)
   Genes: WP_085834994.1

9. Phosphoserine phosphatase (L-serine) (PSP_L), EC 3.1.3.3
   H2O + O-Phospho-L-serine → Phosphate + L-Serine  (cytosol)
   Genes: WP_085835343.1

10. L-serine deaminase (SERD_L), EC 4.3.1.19
   L-Serine → Ammonium + Pyruvate  (cytosol)
   Genes: WP_085837174.1 or WP_085837393.1

11. D-serine deaminase (SERD_D), EC 4.3.1.18
   D-Serine → Ammonium + Pyruvate  (cytosol)
   Genes: WP_085837174.1